# Protein modification > phosphorylation > protein aspartate phosphatase superfamily > FCP phosphatase families > subcluster B phosphatase

Organism: Marchantia polymorpha
Source: MapMan bin assignment (MapMan store resource 538)

Genes assigned to this bin (3):
- mapoly0008s0118
- mapoly0046s0042
- mapoly0224s0008

Identifier: 18.4.26.1.1
Parent bin: Protein modification > phosphorylation > protein aspartate phosphatase superfamily > FCP phosphatase families
